Organism: Lonicera japonica
Source: MapMan bin assignment (PLAZA 5.0)

Tryptophan aminotransferase (2):
Lj6A810T64, Lj9C444T23

Flavin-dependent monooxygenase (15):
Lj7A707T39, Lj7A360T24, Lj1C39G8, Lj8P442T12, Lj4A198T32, Lj7C359T2, Lj8A612T15, Lj7A360T23, Lj1C77T3, Lj2A1138T20, Lj7A358G17, Lj8A604T39, Lj7A714T54, Lj6A641G40, Lj7A650G22

MapMan bin: Phytohormone action > auxin > biosynthesis > indole-3-pyruvic acid (IPyA) pathway
Identifier: 11.2.1.1
Parent bin: Phytohormone action > auxin > biosynthesis
Child terms with annotated genes: Phytohormone action > auxin > biosynthesis > indole-3-pyruvic acid (IPyA) pathway > tryptophan aminotransferase (2); Phytohormone action > auxin > biosynthesis > indole-3-pyruvic acid (IPyA) pathway > flavin-dependent monooxygenase (YUCCA) (15)
